Pathway: Tyrosine metabolism - Solibacillus sp. R5-41
KEGG pathway sob00350
Organism: Solibacillus sp. R5-41 (Prokaryotes > Bacteria > Bacilli > Solibacillus)
Projected from a reference pathway through KEGG orthologs, so not all of it need apply to this organism.
Class: Metabolism > Amino acid metabolism

[Reactions]
* L-Tyrosine <=> 3-(4-Hydroxyphenyl)pyruvate. L-Tyrosine + 2-Oxoglutarate <=> 3-(4-Hydroxyphenyl)pyruvate + L-Glutamate (R00734, EC 2.6.1.1, 2.6.1.9). Catalysed by aspartate aminotransferase: CSE16_06180; histidinol-phosphate aminotransferase: CSE16_05940.
* Tyramine => 4-Hydroxyphenylacetaldehyde. Tyramine + H2O + Oxygen <=> 4-Hydroxyphenylacetaldehyde + Ammonia + Hydrogen peroxide (R02382, EC 1.4.3.4). Catalysed by monoamine oxidase: CSE16_07135.
* 4-Hydroxyphenylacetate => 3,4-Dihydroxyphenylacetate. 4-Hydroxyphenylacetate + Oxygen + NADH + H+ <=> 3,4-Dihydroxyphenylacetate + NAD+ + H2O (R02698, EC 1.14.14.9). Catalysed by 4-hydroxyphenylacetate 3-monooxygenase: hpaB (CSE16_08880), hpaB (CSE16_18810).
* 4-Hydroxyphenylacetaldehyde => 4-Hydroxyphenylethanol. 4-Hydroxyphenylethanol + NAD+ <=> 4-Hydroxyphenylacetaldehyde + NADH + H+ (R04304, EC 1.1.1.90). Catalysed by aryl-alcohol dehydrogenase: CSE16_02010.
* Dopamine => 3,4-Dihydroxyphenylacetaldehyde. Dopamine + H2O + Oxygen <=> 3,4-Dihydroxyphenylacetaldehyde + Ammonia + Hydrogen peroxide (R04300, EC 1.4.3.4). Catalysed by monoamine oxidase: CSE16_07135.
* 3-Methoxytyramine => 3-Methoxy-4-hydroxyphenylacetaldehyde. 3-Methoxytyramine + H2O + Oxygen <=> 3-Methoxy-4-hydroxyphenylacetaldehyde + Hydrogen peroxide + Ammonia (R04890, EC 1.4.3.4). Catalysed by monoamine oxidase: CSE16_07135.
* L-Noradrenaline => 3,4-Dihydroxymandelaldehyde. L-Noradrenaline + H2O + Oxygen <=> 3,4-Dihydroxymandelaldehyde + Ammonia + Hydrogen peroxide (R02532, EC 1.4.3.4). Catalysed by monoamine oxidase: CSE16_07135.
* L-Normetanephrine => 3-Methoxy-4-hydroxyphenylglycolaldehyde. L-Normetanephrine + H2O + Oxygen <=> 3-Methoxy-4-hydroxyphenylglycolaldehyde + Ammonia + Hydrogen peroxide (R04893, EC 1.4.3.4). Catalysed by monoamine oxidase: CSE16_07135.
* L-Adrenaline => 3,4-Dihydroxymandelaldehyde. L-Adrenaline + H2O + Oxygen <=> 3,4-Dihydroxymandelaldehyde + Methylamine + Hydrogen peroxide (R02919, EC 1.4.3.4). Catalysed by monoamine oxidase: CSE16_07135.
* L-Metanephrine => 3-Methoxy-4-hydroxyphenylglycolaldehyde. L-Metanephrine + H2O + Oxygen <=> 3-Methoxy-4-hydroxyphenylglycolaldehyde + Hydrogen peroxide + Methylamine (R04894, EC 1.4.3.4). Catalysed by monoamine oxidase: CSE16_07135.
* 3-Hydroxyphenylacetate => 3,4-Dihydroxyphenylacetate. 3-Hydroxyphenylacetate + Oxygen + NADH + H+ <=> 3,4-Dihydroxyphenylacetate + NAD+ + H2O (R03299, EC 1.14.14.9). Catalysed by 4-hydroxyphenylacetate 3-monooxygenase: hpaB.
* 3,4-Dihydroxyphenylethyleneglycol <=> 3,4-Dihydroxymandelaldehyde. 3,4-Dihydroxyphenylethyleneglycol + NAD+ <=> 3,4-Dihydroxymandelaldehyde + NADH + H+ (R04880, EC 1.1.1.1). Catalysed by alcohol dehydrogenase: CSE16_11385.
